UDP-α-D-glucuronate biosynthesis (from UDP-glucose)

Organism: Cajanus Cajan
Source: PigeonpeaCyc enzyme list, placed on PMN pathways by enzyme name (computationally predicted pathway/genome database)

Steps:
1. UDP-α-D-glucose + H2O + 2 NAD+ => UDP-α-D-glucuronate + 2 NADH + 3 H+ (EC 1.1.1.22; UGD-RXN)
   enzyme: UDP-glucose 6-dehydrogenase, encoded by CAJAN_20058.1, CAJAN_18786.1, CAJAN_43763.1, CAJAN_47380.1, CAJAN_22129.1, CAJAN_01635.1

Genes (6): CAJAN_20058.1, CAJAN_18786.1, CAJAN_43763.1, CAJAN_47380.1, CAJAN_22129.1, CAJAN_01635.1

Identifier: PWY-7346
Synonyms: UDP-α-D-glucuronate biosynthesis; UDP-glucuronic acid biosynthesis (from UDP-glucose); UDP-GlcA biosynthesis
Pathway class: UDP-sugar Biosynthesis
Part of: UDP-α-D-xylose biosynthesis
Linked pathways: UDP-α-D-glucose -> UDP-α-D-glucose biosynthesis I
Evidence in the reference record: experimental

Summary (from the reference record of this pathway):
General Background UDP-α-D-glucuronate is a common compound found in all kingdoms of life. In some Gram-negative bacteria it is a precursor for synthesis of the O-antigen, a component of the outer membrane lipopolysaccharides (see superpathway of UDP-glucose-derived O-antigen building blocks biosynthesis), or of cell wall components such as colanic acid (see colanic acid building blocks biosynthesis). In some Gram-positive bacteria it is involved in the synthesis of the capsular polysaccharide [PMID 7929009]. In plants a large amount of the cell-wall biomass is derived from UDP-α-D-glucuronate through the complex interconversion of nucleotide sugars (for review see [PMID 15134748]). UDP-α-D-glucuronate is converted to a number of other sugars including UDP-α-D-galacturonate, UDP-α-D-xylose and UDP-β-L-arabinopyranose (see UDP-sugars interconversion), which form diverse plant cell wall hemicellulose polymers. In animals UDP-α-D-glucuronate is an intermediate in the synthesis of L-ascorbate by certain organsisms (see L-ascorbate biosynthesis IV and L-ascorbate biosynthesis V). The other anomeric form, β-D-glucuronate, is found in glycosaminoglycan side chains of proteoglycan core proteins and polymers, such as hyaluronan and chondroitin sulfate. It is also the substrate for liver glucuronosyltransferases that glucuronidate xenobiotics and some endogenous compounds in an important pathway for the metabolism of toxins and drugs. The resulting glucuronides are rapidly excreted through the biliary tract or kidneys (in [PMID 9737970]). About This Pathway The most common route for formation of UDP-α-D-glucuronate is by the hydroxylation of UDP-α-D-glucose, catalyzed by EC 1.1.1.22, UDP-glucose 6-dehydrogenase. A second route has been observed in plants, starting with the polyol myo-inositol (see UDP-α-D-glucuronate biosynthesis (from myo-inositol)).
